IMP biosynthesis via de novo pathway in Trachymyrmex cornetzi

Class: Purine metabolism. Proteins placed by automatic annotation (unreviewed entries).

Sub-pathway: 5-amino-1-(5-phospho-D-ribosyl)imidazole from N(2)-formyl-N(1)-(5-phospho-D-ribosyl)glycinamide
Step 2 of 2: phosphoribosylformylglycinamidine cyclo-ligase (EC 6.3.3.1); phosphoribosylamine--glycine ligase (EC 6.3.4.13); phosphoribosylglycinamide formyltransferase 1 (EC 2.1.2.2). Genes: ALC57_10009 (A0A195DXL4)
  2-formamido-N(1)-(5-O-phospho-beta-D-ribosyl)acetamidine + ATP = 5-amino-1-(5-phospho-beta-D-ribosyl)imidazole + ADP + phosphate + H(+) [RHEA:23032]
  5-phospho-beta-D-ribosylamine + glycine + ATP = N(1)-(5-phospho-beta-D-ribosyl)glycinamide + ADP + phosphate + H(+) [RHEA:17453]
  N(1)-(5-phospho-beta-D-ribosyl)glycinamide + (6R)-10-formyltetrahydrofolate = N(2)-formyl-N(1)-(5-phospho-beta-D-ribosyl)glycinamide + (6S)-5,6,7,8-tetrahydrofolate + H(+) [RHEA:15053]

Sub-pathway: 5-amino-1-(5-phospho-D-ribosyl)imidazole-4-carboxamide from 5-amino-1-(5-phospho-D-ribosyl)imidazole-4-carboxylate
Step 2 of 2: adenylosuccinate lyase (EC 4.3.2.2). Genes: ALC57_16899 (A0A151IU78)
  N(6)-(1,2-dicarboxyethyl)-AMP = fumarate + AMP [RHEA:16853]
  (2S)-2-[5-amino-1-(5-phospho-beta-D-ribosyl)imidazole-4-carboxamido]succinate = 5-amino-1-(5-phospho-beta-D-ribosyl)imidazole-4-carboxamide + fumarate [RHEA:23920]

Sub-pathway: IMP from 5-formamido-1-(5-phospho-D-ribosyl)imidazole-4-carboxamide
Step 1 of 1: IMP cyclohydrolase (EC 3.5.4.10); phosphoribosylaminoimidazolecarboxamide formyltransferase (EC 2.1.2.3). Genes: ALC57_01375 (A0A195EMX5)
  IMP + H2O = 5-formamido-1-(5-phospho-D-ribosyl)imidazole-4-carboxamide [RHEA:18445]
  (6R)-10-formyltetrahydrofolate + 5-amino-1-(5-phospho-beta-D-ribosyl)imidazole-4-carboxamide = 5-formamido-1-(5-phospho-D-ribosyl)imidazole-4-carboxamide + (6S)-5,6,7,8-tetrahydrofolate [RHEA:22192]
  10-formyldihydrofolate + 5-amino-1-(5-phospho-beta-D-ribosyl)imidazole-4-carboxamide = 5-formamido-1-(5-phospho-D-ribosyl)imidazole-4-carboxamide + 7,8-dihydrofolate [RHEA:59144]

Sub-pathway: N(1)-(5-phospho-D-ribosyl)glycinamide from 5-phospho-alpha-D-ribose 1-diphosphate
Step 1 of 2: amidophosphoribosyltransferase (EC 2.4.2.14). Genes: ALC57_01332 (A0A195ELQ6)
  5-phospho-beta-D-ribosylamine + L-glutamate + diphosphate = 5-phospho-alpha-D-ribose 1-diphosphate + L-glutamine + H2O [RHEA:14905]

Not placed at a step:
Other members. Genes: ALC57_01333 (A0A195EM55)
